# Pentose phosphate pathway - Xanthomonas euroxanthea
KEGG pathway xeu00030
Organism: Xanthomonas euroxanthea (Prokaryotes > Bacteria > other Gammaproteobacteria > Xanthomonas)
Projected from a reference pathway through KEGG orthologs, so not all of it need apply to this organism.
Class: Metabolism > Carbohydrate metabolism

The pentose phosphate pathway is a process of glucose turnover that produces NADPH as reducing equivalents and pentoses as essential parts of nucleotides. There are two different phases in the pathway. One is irreversible oxidative phase in which glucose-6P is converted to ribulose-5P by oxidative decarboxylation, and NADPH is generated. The other is reversible non-oxidative phase in which phosphorylated sugars are interconverted to generate xylulose-5P, ribulose-5P, and ribose-5P. Phosphoribosyl pyrophosphate (PRPP) formed from ribose-5P is an activated compound used in the biosynthesis of histidine and purine/pyrimidine nucleotides. This pathway map also shows the Entner-Doudoroff pathway where 6-P-gluconate is dehydrated and then cleaved into pyruvate and glyceraldehyde-3P.

Pentose phosphate pathway (Pentose phosphate cycle) (module M00004, complete in this genome)
1) beta-D-Glucose 6-phosphate => D-Glucono-1,5-lactone 6-phosphate. beta-D-Glucose 6-phosphate + NADP+ <=> D-Glucono-1,5-lactone 6-phosphate + NADPH + H+ (R02736, EC 1.1.1.363, 1.1.1.49). Catalysed by glucose-6-phosphate 1-dehydrogenase: zwf (XSP_002255), XSP_003862. Alternatively: beta-D-Glucose 6-phosphate + NAD+ <=> D-Glucono-1,5-lactone 6-phosphate + NADH + H+ (R10907, EC 1.1.1.363). Catalysed by glucose-6-phosphate 1-dehydrogenase: zwf, XSP_003862.
2) D-Glucono-1,5-lactone 6-phosphate => 6-Phospho-D-gluconate. D-Glucono-1,5-lactone 6-phosphate + H2O <=> 6-Phospho-D-gluconate (R02035, EC 3.1.1.31). Catalysed by 6-phosphogluconolactonase: pgl (XSP_002257).
3) 6-Phospho-D-gluconate => D-Ribulose 5-phosphate. 6-Phospho-D-gluconate + NADP+ <=> D-Ribulose 5-phosphate + CO2 + NADPH + H+ (R01528, EC 1.1.1.44). Catalysed by 6-phosphogluconate dehydrogenase: gnd (XSP_000703). Alternatively: 6-Phospho-D-gluconate + NAD+ <=> D-Ribulose 5-phosphate + CO2 + NADH + H+ (R10221, EC 1.1.1.343). Catalysed by 6-phosphogluconate dehydrogenase: gnd.
4) D-Ribulose 5-phosphate <=> D-Xylulose 5-phosphate (R01529, EC 5.1.3.1). Catalysed by ribulose-phosphate 3-epimerase: XSP_000459.
5) From the product of step 3: D-Ribulose 5-phosphate <=> D-Ribose 5-phosphate. D-Ribose 5-phosphate <=> D-Ribulose 5-phosphate (R01056, EC 5.3.1.6). Catalysed by ribose 5-phosphate isomerase A: rpiA (XSP_003249); ribose 5-phosphate isomerase B: XSP_000171.
6) D-Ribose 5-phosphate + D-Xylulose 5-phosphate <=> Sedoheptulose 7-phosphate + D-Glyceraldehyde 3-phosphate. Sedoheptulose 7-phosphate + D-Glyceraldehyde 3-phosphate <=> D-Ribose 5-phosphate + D-Xylulose 5-phosphate (R01641, EC 2.2.1.1). Catalysed by transketolase: tkt (XSP_003201).
7) Sedoheptulose 7-phosphate + D-Glyceraldehyde 3-phosphate <=> D-Erythrose 4-phosphate + D-Fructose 6-phosphate (R08575, EC 2.2.1.2). Catalysed by transaldolase: tal (XSP_000889).
8) D-Erythrose 4-phosphate + D-Xylulose 5-phosphate <=> D-Fructose 6-phosphate + D-Glyceraldehyde 3-phosphate. D-Fructose 6-phosphate + D-Glyceraldehyde 3-phosphate <=> D-Erythrose 4-phosphate + D-Xylulose 5-phosphate (R01067, EC 2.2.1.1). Catalysed by transketolase: tkt.
9) D-Fructose 6-phosphate <=> alpha-D-Glucose 6-phosphate. alpha-D-Glucose 6-phosphate <=> D-Fructose 6-phosphate (R13199, EC 5.3.1.9). Catalysed by glucose-6-phosphate isomerase: pgi (XSP_001888).
10) alpha-D-Glucose 6-phosphate <=> beta-D-Glucose 6-phosphate (R02739, EC 5.3.1.9). Catalysed by glucose-6-phosphate isomerase: pgi.

Entner-Doudoroff pathway, glucose-6P => glyceraldehyde-3P + pyruvate (module M00008, complete in this genome)
1) beta-D-Glucose 6-phosphate => D-Glucono-1,5-lactone 6-phosphate. Reaction R02736 (zwf, XSP_003862), as in step 1 of module M00004.
2) D-Glucono-1,5-lactone 6-phosphate => 6-Phospho-D-gluconate. Reaction R02035 (pgl), as in step 2 of module M00004.
3) 6-Phospho-D-gluconate => 2-Dehydro-3-deoxy-6-phospho-D-gluconate. 6-Phospho-D-gluconate <=> 2-Dehydro-3-deoxy-6-phospho-D-gluconate + H2O (R02036, EC 4.2.1.12). Catalysed by phosphogluconate dehydratase: XSP_002258.
4) 2-Dehydro-3-deoxy-6-phospho-D-gluconate <=> D-Glyceraldehyde 3-phosphate + Pyruvate (R05605, EC 4.1.2.14). Catalysed by 2-dehydro-3-deoxyphosphogluconate aldolase / (4S)-4-hydroxy-2-oxoglutarate aldolase: XSP_002259.

Further reactions
* D-Fructose 6-phosphate => D-Fructose 1,6-bisphosphate. ATP + D-Fructose 6-phosphate <=> ADP + D-Fructose 1,6-bisphosphate (R00756, EC 2.7.1.11). Catalysed by ATP-dependent phosphofructokinase / diphosphate-dependent phosphofructokinase: XSP_003276.
* D-Fructose 1,6-bisphosphate <=> D-Glyceraldehyde 3-phosphate. D-Fructose 1,6-bisphosphate <=> Glycerone phosphate + D-Glyceraldehyde 3-phosphate (R01068, EC 4.1.2.13). Catalysed by fructose-bisphosphate aldolase, class I: XSP_003173.
* D-Ribose 5-phosphate <=> 5-Phospho-alpha-D-ribose 1-diphosphate. ATP + D-Ribose 5-phosphate <=> AMP + 5-Phospho-alpha-D-ribose 1-diphosphate (R01049, EC 2.7.6.1). Catalysed by ribose-phosphate pyrophosphokinase: XSP_000934.
* 2-Dehydro-3-deoxy-D-gluconate => 2-Dehydro-3-deoxy-6-phospho-D-gluconate. ATP + 2-Dehydro-3-deoxy-D-gluconate <=> ADP + 2-Dehydro-3-deoxy-6-phospho-D-gluconate (R01541, EC 2.7.1.45). Catalysed by 2-dehydro-3-deoxygluconokinase: XSP_000124.
* D-Fructose 6-phosphate <=> D-Fructose 1,6-bisphosphate. Diphosphate + D-Fructose 6-phosphate <=> Orthophosphate + D-Fructose 1,6-bisphosphate (R00764, EC 2.7.1.90). Catalysed by ATP-dependent phosphofructokinase / diphosphate-dependent phosphofructokinase: XSP_003276.
* D-Fructose 1,6-bisphosphate => D-Fructose 6-phosphate. D-Fructose 1,6-bisphosphate + H2O <=> D-Fructose 6-phosphate + Orthophosphate (R00762, EC 3.1.3.11). Catalysed by fructose-1,6-bisphosphatase I: XSP_000103.
* alpha-D-Glucose 6-phosphate <=> beta-D-Fructose 6-phosphate (R02740, EC 5.3.1.9). Catalysed by glucose-6-phosphate isomerase: pgi.
* D-Gluconic acid => 6-Phospho-D-gluconate. ATP + D-Gluconic acid <=> ADP + 6-Phospho-D-gluconate (R01737, EC 2.7.1.12). Catalysed by gluconokinase: XSP_003947.
* D-Gluconic acid <=> 2-Keto-D-gluconic acid. D-Gluconic acid + NADP+ <=> 2-Keto-D-gluconic acid + NADPH + H+ (R01739, EC 1.1.1.215). Catalysed by glyoxylate/hydroxypyruvate/2-ketogluconate reductase: XSP_002659.
* D-Glucono-1,5-lactone => D-Gluconic acid. D-Glucono-1,5-lactone + H2O <=> D-Gluconic acid (R01519, EC 3.1.1.17). Catalysed by gluconolactonase: XSP_003987.
* D-Ribose <=> D-Ribose 5-phosphate. ATP + D-Ribose <=> ADP + D-Ribose 5-phosphate (R01051, EC 2.7.1.15). Catalysed by ribokinase: XSP_000824.
* alpha-D-Ribose 1-phosphate <=> D-Ribose 5-phosphate (R01057, EC 5.4.2.2). Catalysed by phosphomannomutase / phosphoglucomutase: XSP_003416, XSP_003713.
* Deoxyribose <=> 2-Deoxy-D-ribose 5-phosphate. 2-Deoxy-D-ribose 5-phosphate + ADP <=> Deoxyribose + ATP (R02750, EC 2.7.1.15). Catalysed by ribokinase: XSP_000824.
* D-Glucose => D-Glucono-1,5-lactone. D-Glucose + Ubiquinone <=> D-Glucono-1,5-lactone + Ubiquinol (R06620, EC 1.1.5.2). Catalysed by quinoprotein glucose dehydrogenase: XSP_001692, XSP_003106.

Compounds on the reference map, across all species
Pyruvate; D-Glucose; D-Fructose 6-phosphate; D-Ribose 5-phosphate; D-Glyceraldehyde 3-phosphate; 5-Phospho-alpha-D-ribose 1-diphosphate; D-Ribose; 3-Phospho-D-glycerate; D-Glucono-1,5-lactone; D-Ribulose 5-phosphate; 2-Dehydro-3-deoxy-D-gluconate; beta-D-Glucose; D-Xylulose 5-phosphate; D-Gluconic acid; D-Glycerate; D-Erythrose 4-phosphate; 6-Phospho-D-gluconate; D-Fructose 1,6-bisphosphate; D-Glyceraldehyde; alpha-D-Ribose 1-phosphate; 2-Phospho-D-glycerate; alpha-D-Glucose 6-phosphate; 2-Deoxy-D-ribose 1-phosphate; 2-Deoxy-D-ribose 5-phosphate; D-Ribose 1,5-bisphosphate; beta-D-Glucose 6-phosphate; D-Ribulose 1,5-bisphosphate; 6-Phospho-2-dehydro-D-gluconate; D-Glucono-1,5-lactone 6-phosphate; Deoxyribose; Sedoheptulose; 2-Amino-2-deoxy-D-gluconate; 2-Dehydro-3-deoxy-6-phospho-D-gluconate; Sedoheptulose 7-phosphate; D-arabino-Hex-3-ulose 6-phosphate; 2-Keto-D-gluconic acid; D-Glucosaminate-6-phosphate

Modules complete in this genome
* Pentose phosphate pathway (Pentose phosphate cycle) (M00004)
* PRPP biosynthesis, ribose-5P => PRPP (M00005)
* Pentose phosphate pathway, oxidative phase, glucose-6P => ribulose-5P (M00006)
* Pentose phosphate pathway, non-oxidative phase, fructose-6P => ribose-5P (M00007)
* Entner-Doudoroff pathway, glucose-6P => glyceraldehyde-3P + pyruvate (M00008)

Related pathways
* Glycolysis / Gluconeogenesis; Pentose and glucuronate interconversions; Galactose metabolism; Purine metabolism; Pyrimidine metabolism; Histidine metabolism; Glyoxylate and dicarboxylate metabolism; Vitamin B6 metabolism
